Organism: Aquilegia oxysepala
Source: MapMan bin assignment (PLAZA 5.0)

O-galactosyltransferase (3):
Aqoxy3G00829, Aqoxy3G03206, Aqoxy4G00017

Subgroup 2 (2):
Aqoxy6G02073, Aqoxy7G00218

MapMan bin: Cell wall organisation > cell wall proteins > hydroxyproline-rich glycoprotein activities > arabinogalactan-protein activities > arabinogalactan protein glycosylation
Identifier: 21.4.1.1.5
Parent bin: Cell wall organisation > cell wall proteins > hydroxyproline-rich glycoprotein activities > arabinogalactan-protein activities
Child terms with annotated genes: Cell wall organisation > cell wall proteins > hydroxyproline-rich glycoprotein activities > arabinogalactan-protein activities > arabinogalactan protein glycosylation > hydroxyproline O-galactosyltransferase (GALT) (3); Cell wall organisation > cell wall proteins > hydroxyproline-rich glycoprotein activities > arabinogalactan-protein activities > arabinogalactan protein glycosylation > hydroxyproline-O-galactosyltransferase (HPGT) (2)
